Organism: Anaerosporomusa subterranea. Proteins placed by automatic annotation (unreviewed entries).

Sub-pathway: D-ribose 5-phosphate from beta-D-ribopyranose
Step 2 of 2: ribokinase (EC 2.7.1.15). Genes: rbsK (AXX12_09600, A0A154BRM7)
  D-ribose + ATP = D-ribose 5-phosphate + ADP + H(+) [RHEA:13697]

Pathway: D-ribose degradation (carbohydrate metabolism) in Anaerosporomusa subterranea.
